Target: Cacna1f
Organism: Mus musculus (translated from human by orthology)
Evidence: text mining, prediction, high-throughput screens or automatic expansion of pathway diagrams; not curated as such by hand
Identifier: Q7TNI3

Text-mined or predicted regulation:
1. Transcription factors without a cited paper, each regulates transcription of Cacna1f: Ctcf, Egr1, Stat1, Znf263 [PAZAR, DoRothEA confidence D]